Pathway: Integrated stress response (ISR) signaling pathway - Spirosoma pollinicola
KEGG pathway spir04156
Organism: Spirosoma pollinicola (Prokaryotes > Bacteria > Bacteroidota > Spirosoma)
Derived from the reference map by orthology, which does not show that the pathway is active here.
Class: Cellular Processes > Cell growth and death

## Genes
  CWM47_19220: molecular chaperone HtpG [K04079]
  CWM47_14735: tRNA-Met [K14230]
  CWM47_24210: tRNA-Met [K14230]
  CWM47_29315: tRNA-Met [K14230]
  CWM47_33865: molecular chaperone DnaK [K04043]
  groL (CWM47_02135): chaperonin GroEL [K04077; EC 5.6.1.7]
